A KEGG organism pathway
Organism: Myotis myotis (greater mouse-eared bat) (Eukaryotes > Animals > Mammals > Chiroptera)
Derived from the reference map by orthology, which does not show that the pathway is active here.

## Interactions and regulation (reference wiring, genes placed by orthology)
- GSTP1 has lost its interaction with 2-Amino-1-methyl-6-phenylimidazo[4,5-b]pyridine.
- CDKN1B has lost its interaction with the complex of CDK2 + CCNE1/CCNE2.
- The complex of CDK2 + CCNE1/CCNE2 phosphorylates RB1.
- PTEN/118677363 [PTEN] has lost its interaction with Phosphatidylinositol-3,4,5-trisphosphate.
- NKX3-1 has lost its interaction with AKT1/AKT2/AKT3.
- AKT1/AKT2/AKT3 activates MDM2, CHUK/IKBKB/IKBKG and MTOR by phosphorylation.
- AKT1/AKT2/AKT3 inhibits CASP9, BAD, FOXO1, CDKN1A, CDKN1B and GSK3B by phosphorylation.
- CHUK/IKBKB/IKBKG phosphorylates NFKBIA.
- MDM2 inhibits TP53.
- GSK3B inhibits ATF4 group (ATF4, CREB1, CREB5, CREB3L3, CREB3L1, CREB3L2, CREB3, CREB3L4, 118666845 [ATF4]) and CTNNB1 by phosphorylation.
- ATF4 group inhibits EP300/CREBBP.
- EP300/CREBBP has lost its interaction with TP53.
- CTNNB1 inhibits EP300/CREBBP.
- CTNNB1 activates TCF7 group (TCF7, TCF7L1, TCF7L2, LEF1).
- TCF7 group induces expression of CCND1.
- E2F1/E2F2/E2F3 dissociates from RB1.
- EGF group (EGF, PDGFA, PDGFB, PDGFC, PDGFD, IGF1, TGFA, 118659596 [INS], 118659608 [INS], 118659612 [INS]) activates EGFR group (EGFR, FGFR1, PDGFRA, ERBB2, INSRR, IGF1R, PDGFRB, FGFR2).
- EGFR group activates PIK3CB group (PIK3CB, PIK3CA, PIK3CD, PIK3R1, PIK3R2, 118675217 [PIK3R1_2_3]) and GRB2.
- PIK3CB group activates PDPK1 and AKT1/AKT2/AKT3 via Phosphatidylinositol-3,4,5-trisphosphate.
- PDPK1 activates AKT1/AKT2/AKT3 by phosphorylation.
- GRB2 activates SOS2/SOS1.
- SOS2/SOS1 activates HRAS/KRAS/NRAS.
- HRAS/KRAS/NRAS activates BRAF/RAF1/ARAF.
- BRAF/RAF1/ARAF activates MAP2K1/MAP2K2 by phosphorylation.
- MAP2K1/MAP2K2 activates MAPK3/MAPK1 by phosphorylation.
- MAPK3/MAPK1 acts indirectly on AR.
- NFKB1/RELA dissociates from NFKBIA.
- NFKB1/RELA induces expression of BCL2.
- Dihydrotestosterone activates the complex of AR + HSP90AB1 group (HSP90AB1, HSP90AA1, HSP90B1, 118654244 [HSP90A], 118658235 [HSP90A], 118666392 [HSP90A]).
- The complex of AR + HSP90AB1 group activates AR.
- Testosterone activates the complex of AR + HSP90AB1 group.
- Progesterone/Flutamide/Estradiol-17beta activates the complex of AR + HSP90AB1 group.

## Genes
- PIK3CB (118668125): phosphatidylinositol 4,5-bisphosphate 3-kinase catalytic subunit beta isoform isoform X1 [K00922; EC 2.7.1.153]
- PIK3CA (118675045): phosphatidylinositol 4,5-bisphosphate 3-kinase catalytic subunit alpha isoform isoform X1 [K00922; EC 2.7.1.153]
- PIK3CD (118677590): phosphatidylinositol 4,5-bisphosphate 3-kinase catalytic subunit delta isoform isoform X1 [K00922; EC 2.7.1.153]
- PTEN (118670001): phosphatidylinositol 3,4,5-trisphosphate 3-phosphatase and dual-specificity protein phosphatase PTEN isoform X1 [K01110; EC 3.1.3.16, 3.1.3.48, 3.1.3.67]
- 118677363: LOW QUALITY PROTEIN: phosphatidylinositol 3,4,5-trisphosphate 3-phosphatase and dual-specificity protein phosphatase PTEN-like [K01110; EC 3.1.3.16, 3.1.3.48, 3.1.3.67]
- PLAT (118651471): tissue-type plasminogen activator isoform X1 [K01343; EC 3.4.21.68]
- PLAU (118670162): urokinase-type plasminogen activator isoform X1 [K01348; EC 3.4.21.73]
- 118664459: stromelysin-1-like isoform X1 [K01394; EC 3.4.24.17]
- MMP9 (118663534): matrix metalloproteinase-9 [K01403; EC 3.4.24.35]
- CTNNB1 (118668371): catenin beta-1 isoform X1 [K02105]
- BAD (118665363): bcl2-associated agonist of cell death [K02158]
- BCL2 (118663765): apoptosis regulator Bcl-2 isoform X1 [K02161]
- CDK2 (118651193): cyclin-dependent kinase 2 isoform X1 [K02206; EC 2.7.11.22]
- NFKB1 (118671867): nuclear factor NF-kappa-B p105 subunit isoform X1 [K02580]
- TCF7 (118657631): transcription factor 7 isoform X1 [K02620]
- PIK3R1 (118656203): phosphatidylinositol 3-kinase regulatory subunit alpha isoform X1 [K02649]
- PIK3R2 (118657573): phosphatidylinositol 3-kinase regulatory subunit beta isoform X1 [K02649]
- 118675217: phosphatidylinositol 3-kinase regulatory subunit gamma isoform X1 [K02649]
- HRAS (118648965): GTPase HRas isoform X1 [K02833]
- GSK3B (118675932): glycogen synthase kinase-3 beta isoform X1 [K03083; EC 2.7.11.26]
- SOS2 (118654741): son of sevenless homolog 2 isoform X1 [K03099]
- SOS1 (118669078): son of sevenless homolog 1 isoform X1 [K03099]
- 118654244: LOW QUALITY PROTEIN: heat shock protein HSP 90-beta-like [K04079]
- 118658235: heat shock protein HSP 90-beta [K04079]
- HSP90AB1 (118659878): heat shock protein HSP 90-beta [K04079]
- HSP90AA1 (118659932): heat shock protein HSP 90-alpha [K04079]
- 118666392: heat shock protein HSP 90-alpha-like [K04079]
- EGF (118672981): pro-epidermal growth factor [K04357]
- PDGFA (118658213): platelet-derived growth factor subunit A isoform X1 [K04359]
- EGFR (118665909): epidermal growth factor receptor isoform X1 [K04361; EC 2.7.10.1]
- FGFR1 (118649562): fibroblast growth factor receptor 1 isoform X1 [K04362; EC 2.7.10.1]
- PDGFRA (118668634): platelet-derived growth factor receptor alpha isoform X1 [K04363; EC 2.7.10.1]
- GRB2 (118671153): growth factor receptor-bound protein 2 isoform X1 [K04364]
- BRAF (118666337): serine/threonine-protein kinase B-raf isoform X1 [K04365; EC 2.7.11.1]
- RAF1 (118668076): RAF proto-oncogene serine/threonine-protein kinase isoform X1 [K04366; EC 2.7.11.1]
- MAP2K1 (118654213): dual specificity mitogen-activated protein kinase kinase 1 isoform X1 [K04368; EC 2.7.12.2]
- MAP2K2 (118657986): dual specificity mitogen-activated protein kinase kinase 2 isoform X1 [K04369; EC 2.7.12.2]
- MAPK3 (118656605): mitogen-activated protein kinase 3 [K04371; EC 2.7.11.24]
- MAPK1 (118678650): mitogen-activated protein kinase 1 isoform X1 [K04371; EC 2.7.11.24]
- ATF4 (118649462): cyclic AMP-dependent transcription factor ATF-4 [K04374]
- 118666845: cyclic AMP-dependent transcription factor ATF-4-like [K04374]
- IL1R2 (118679031): LOW QUALITY PROTEIN: interleukin-1 receptor type 2 [K04387]
- CASP9 (118677148): caspase-9 isoform X1 [K04399; EC 3.4.22.62]
- TP53 (118672084): cellular tumor antigen p53 isoform X1 [K04451]
- AKT1 (118655031): RAC-alpha serine/threonine-protein kinase isoform X1 [K04456; EC 2.7.11.1]
- AKT2 (118674834): RAC-beta serine/threonine-protein kinase [K04456; EC 2.7.11.1]
- AKT3 (118678909): RAC-gamma serine/threonine-protein kinase isoform X1 [K04456; EC 2.7.11.1]
- CHUK (118669852): inhibitor of nuclear factor kappa-B kinase subunit alpha isoform X1 [K04467; EC 2.7.11.10]
- TCF7L1 (118668800): transcription factor 7-like 1 isoform X1 [K04490]
- TCF7L2 (118669739): transcription factor 7-like 2 isoform X1 [K04491]
- LEF1 (118673131): lymphoid enhancer-binding factor 1 isoform X1 [K04492]
- EP300 (118651024): histone acetyltransferase p300 isoform X1 [K04498; EC 2.3.1.48]
- CREBBP (118656434): CREB-binding protein isoform X1 [K04498; EC 2.3.1.48]
- CCND1 (118665181): G1/S-specific cyclin-D1 isoform X1 [K04503]
- 118659596: insulin [K04526]
- 118659608: insulin [K04526]
- 118659612: insulin [K04526]
- GRM1 (118660637): metabotropic glutamate receptor 1 isoform X1 [K04603]
- GRM5 (118664538): metabotropic glutamate receptor 5 isoform X1 [K04604]
- NFKBIA (118677878): NF-kappa-B inhibitor alpha [K04734]
- RELA (118665292): transcription factor p65 [K04735]
- ERBB2 (118671218): receptor tyrosine-protein kinase erbB-2 isoform X1 [K05083; EC 2.7.10.1]
- INSRR (118673525): insulin receptor-related protein [K05086; EC 2.7.10.1]
- IGF1R (118679204): insulin-like growth factor 1 receptor isoform X1 [K05087; EC 2.7.10.1]
- PDGFRB (118658697): platelet-derived growth factor receptor beta isoform X1 [K05089; EC 2.7.10.1]
- FGFR2 (118655613): fibroblast growth factor receptor 2 isoform X1 [K05093; EC 2.7.10.1]
- PDGFC (118658606): platelet-derived growth factor C [K05450]
- PDGFD (118664382): platelet-derived growth factor D isoform X1 [K05450]
- IGF1 (118651145): insulin-like growth factor I isoform X1 [K05459]
- CREB1 (118661646): cyclic AMP-responsive element-binding protein 1 isoform X1 [K05870]
- PDPK1 (118656443): 3-phosphoinositide-dependent protein kinase 1 isoform X1 [K06276; EC 2.7.11.1]
- RB1 (118651068): retinoblastoma-associated protein isoform X1 [K06618]
- E2F3 (118676306): transcription factor E2F3 isoform X1 [K06620]
- CDKN1B (118650327): cyclin-dependent kinase inhibitor 1B [K06624]
- CDKN1A (118659964): cyclin-dependent kinase inhibitor 1 [K06625]
- CCNE1 (118653038): G1/S-specific cyclin-E1 [K06626]
- CCNE2 (118670629): G1/S-specific cyclin-E2 isoform X1 [K06626]
- MDM2 (118650326): E3 ubiquitin-protein ligase Mdm2 isoform X1 [K06643; EC 2.3.2.27]
- FOXO1 (118649960): forkhead box protein O1 [K07201]
- MTOR (118675322): serine/threonine-protein kinase mTOR isoform X1 [K07203; EC 2.7.11.1]
- IKBKB (118650776): inhibitor of nuclear factor kappa-B kinase subunit beta isoform X1 [K07209; EC 2.7.11.10]
- IKBKG (118653690): NF-kappa-B essential modulator isoform X1 [K07210]
- KRAS (118649554): GTPase KRas isoform X1 [K07827]
- NRAS (118672986): GTPase NRas [K07828]
- AR (118654148): androgen receptor [K08557]
- TGFA (118668883): protransforming growth factor alpha isoform X1 [K08774]
- ARAF (118653778): serine/threonine-protein kinase A-Raf [K08845; EC 2.7.11.1]
- CREB5 (118666077): cyclic AMP-responsive element-binding protein 5 isoform X1 [K09047]
- CREB3L3 (118658839): cyclic AMP-responsive element-binding protein 3-like protein 3 isoform X1 [K09048]
- CREB3L1 (118665089): cyclic AMP-responsive element-binding protein 3-like protein 1 [K09048]
- CREB3L2 (118666355): cyclic AMP-responsive element-binding protein 3-like protein 2 [K09048]
- CREB3 (118667339): cyclic AMP-responsive element-binding protein 3 isoform X1 [K09048]
- CREB3L4 (118673054): cyclic AMP-responsive element-binding protein 3-like protein 4 [K09048]
- ZEB1 (118676823): zinc finger E-box-binding homeobox 1 isoform X1 [K09299]
- NKX3-1 (118657560): homeobox protein Nkx-3.1 [K09348]
- E2F2 (118676426): transcription factor E2F2 [K09389]
- ERG (118676795): transcriptional regulator ERG isoform X1 [K09435]
- HSP90B1 (118650291): endoplasmin isoform X1 [K09487]
- TMPRSS2 (118676444): transmembrane protease serine 2 [K09633; EC 3.4.21.122]
- SRD5A2 (118669131): 3-oxo-5-alpha-steroid 4-dehydrogenase 2 [K12344; EC 1.3.1.22]
- FOLR3 (118662811): folate receptor gamma [K13649]
- FOLR2 (118664698): folate receptor beta [K13649]
- 118664699: folate receptor beta-like [K13649]
- FOLR1 (118664700): folate receptor alpha [K13649]
- FOLH1B (118664536): LOW QUALITY PROTEIN: putative N-acetylated-alpha-linked acidic dipeptidase [K14592; EC 3.4.17.21]
- SLC19A1 (118676240): solute carrier family 19 (folate transporter), member 1 [K14609]
- SLC46A1 (118671854): MFS transporter, PCFT/HCP family, solute carrier family 46 (folate transporter), member 1 [K14613]
- ETV5 (118676513): ETS translocation variant 5 isoform X1 [K15593]
- SPINT1 (118649947): kunitz-type protease inhibitor 1 isoform X1 [K15619]
- PDGFB (118651562): platelet-derived growth factor subunit B isoform X1 [K17386]
- E2F1 (118663841): transcription factor E2F1 [K17454]
- GSTP1 (118665212): glutathione S-transferase P [K23790; EC 2.5.1.18]

Name of this pathway: Prostate cancer - Myotis myotis (greater mouse-eared bat)
KEGG pathway mmyo05215
Class: Human Diseases > Cancer: specific types

Prostate cancer constitutes a major health problem in Western countries. It is the most frequently diagnosed cancer among men and the second leading cause of male cancer deaths. The identification of key molecular alterations in prostate-cancer cells implicates carcinogen defenses (GSTP1), growth-factor-signaling pathways (NKX3.1, PTEN, and p27), and androgens (AR) as critical determinants of the phenotype of prostate-cancer cells. Glutathione S-transferases (GSTP1) are detoxifying enzymes. Cells of prostatic intraepithelial neoplasia, devoid of GSTP1, undergo genomic damage mediated by carcinogens. NKX3.1, PTEN, and p27 regulate the growth and survival of prostate cells in the normal prostate. Inadequate levels of PTEN and NKX3.1 lead to a reduction in p27 levels and to increased proliferation and decreased apoptosis. Androgen receptor (AR) is a transcription factor that is normally activated by its androgen ligand. During androgen withdrawal therapy, the AR signal transduction pathway also could be activated by amplification of the AR gene, by AR gene mutations, or by altered activity of AR coactivators. Through these mechanisms, tumor cells lead to the emergence of androgen-independent prostate cancer.
